EMBL GEMs Flavobacterium filum DSM 17961: Alanine and Aspartate Metabolism
Organism: Flavobacterium filum DSM 17961
6 reactions and 10 genes.
The model file names no subsystems; reactions are grouped by the subsystem or pathway that their identifiers have in BiGG, VMH, KEGG or MetaCyc, so a group may be only a fragment of its pathway.

1. Alanine racemase (ALAR), EC 5.1.1.1
   L-Alanine ⇌ D-Alanine  (cytosol)
   Genes: WP_026709610.1

2. L-alanine transaminase (ALATA_L), EC 2.6.1.2
   2-Oxoglutarate + L-Alanine ⇌ L-Glutamate + Pyruvate  (cytosol)
   Genes: WP_026711011.1 or WP_026711748.1

3. Aspartate transaminase (ASPTA), EC 2.6.1.1
   2-Oxoglutarate + L-Aspartate ⇌ L-Glutamate + Oxaloacetate  (cytosol)
   Genes: WP_026711011.1 or WP_026711472.1 or WP_026711748.1 or WP_035656070.1

4. L-asparaginase (ASNNpp), EC 3.5.1.38
   L-Asparagine + H2O → L-Aspartate + Ammonium  (periplasm)
   Genes: WP_026712168.1

5. L-asparaginase (ASNN), EC 3.5.1.38
   L-Asparagine + H2O → L-Aspartate + Ammonium  (cytosol)
   Genes: WP_026710866.1 or WP_026711027.1 or WP_026712168.1

6. Asparagine synthase (glutamine-hydrolysing) (ASNS1), EC 6.3.5.4
   L-Aspartate + ATP + L-Glutamine + H2O → AMP + L-Asparagine + L-Glutamate + H+ + Diphosphate  (cytosol)
   Genes: WP_026710635.1 or WP_026710844.1

Genes: WP_026709610.1, WP_026711011.1, WP_026711748.1, WP_026710866.1, WP_026711027.1, WP_026712168.1, WP_026710635.1, WP_026710844.1, WP_026711472.1, WP_035656070.1